phaeogem Aureococcus anophagefferens: 4-aminobutanoate degradation V
Organism: Aureococcus anophagefferens
4 reactions and 5 genes.

reaction | equation | compartment | EC | gene rule | PMID
4-hydroxybutyryl-CoA dehydratase | 4-hydroxybutanoyl-CoA → crotonyl-CoA + H2O | cytosol | - | EGB03180 | -
4-Hydroxybutanoate:NAD+ oxidoreductase | succinate semialdehyde + NADH + H+ → 4-hydroxybutanoate + NAD+ | cytosol | - | EGB03972 | -
4-Aminobutanoate:2-oxoglutarate aminotransferase | 4-aminobutanoate + 2-oxoglutarate ⇌ L-glutamate + succinate semialdehyde | cytosol | - | EGB05608 | -
L-Glutamate:NAD+ oxidoreductase (deaminating) | H2O + L-glutamate + NAD+ ⇌ 2-oxoglutarate + ammonium + NADH + H+ | cytosol | - | EGB02220 and EGB08771 | -